Glycolysis in Pontibacter burrus

Class: Carbohydrate degradation. Proteins placed by automatic annotation (unreviewed entries).

Sub-pathway: D-glyceraldehyde 3-phosphate and glycerone phosphate from D-glucose
Step 2 of 4: glucose-6-phosphate isomerase (EC 5.3.1.9). Genes: pgi (GXP69_09380, A0A6B3LS84)
  alpha-D-glucose 6-phosphate = beta-D-fructose 6-phosphate [RHEA:11816]
Step 3 of 4: 6-phosphofructokinase (EC 2.7.1.11). Genes: pfkA (GXP69_05330, A0A6B3LK23)
  beta-D-fructose 6-phosphate + ATP = beta-D-fructose 1,6-bisphosphate + ADP + H(+) [RHEA:16109]

Sub-pathway: D-glyceraldehyde 3-phosphate from glycerone phosphate
Step 1 of 1: triose-phosphate isomerase (EC 5.3.1.1). Genes: tpiA (GXP69_18210, A0A6B3M1C7)
  D-glyceraldehyde 3-phosphate = dihydroxyacetone phosphate [RHEA:18585]

Sub-pathway: pyruvate from D-glyceraldehyde 3-phosphate
Step 2 of 5: phosphoglycerate kinase (EC 2.7.2.3). Genes: pgk (GXP69_16510, A0A6B3M0E7)
  (2R)-3-phosphoglycerate + ATP = (2R)-3-phospho-glyceroyl phosphate + ADP [RHEA:14801]
Step 3 of 5: phosphoglycerate mutase (2,3-diphosphoglycerate-dependent) (EC 5.4.2.11); phosphoglycerate mutase (2,3-diphosphoglycerate-independent) (EC 5.4.2.12). Genes: gpmI (GXP69_01895, A0A6B3LMZ3)
  (2R)-2-phosphoglycerate = (2R)-3-phosphoglycerate [RHEA:15901]
Step 4 of 5: phosphopyruvate hydratase (EC 4.2.1.11). Genes: eno (GXP69_03770, A0A6B3LTK9)
  (2R)-2-phosphoglycerate = phosphoenolpyruvate + H2O [RHEA:10164]
Step 5 of 5: pyruvate kinase (EC 2.7.1.40). Genes: pyk (GXP69_13235, A0A6B3LS63)
  pyruvate + ATP = phosphoenolpyruvate + ADP + H(+) [RHEA:18157]

Not placed at a step:
Other members. Genes: GXP69_16905 (A0A6B3M1B8)
